Pathway: Intestinal immune network for IgA production - Indicator indicator (greater honeyguide)
KEGG pathway iin04672
Organism: Indicator indicator (greater honeyguide) (Eukaryotes > Animals > Birds > other Telluraves)
Projected from a reference pathway through KEGG orthologs, so not all of it need apply to this organism.
Only part of this genome's gene assignments is listed here.
Class: Organismal Systems > Immune system

The intestine is the largest lymphoid tissue in the body. One striking feature of intestinal immunity is its ability to generate great amounts of noninflammatory immunoglobulin A (IgA) antibodies that serve as the first line of defense against microorganisms. The basic map of IgA production includes induction of mucosal B cells in the Peyer's patches, circulation through the bloodstream and homing to intestinal mucosa of IgA-commited plasma cells, and local antibody production for export across the intestinal membranes. Multiple cytokines, including TGF-{beta}, IL-10, IL-4, IL-5, and IL-6, are required to promote IgA class switching and terminal differentiation process of the B cells. Secreted IgA promotes immune exclusion by entrapping dietary antigens and microorganisms in the mucus and functions for neutralization of toxins and pathogenic microbes.

## Interactions and regulation (reference wiring, genes placed by orthology)
- TNFSF13B activates TNFRSF17 by binding.

## Genes
- CXCR4 (128967267): C-X-C chemokine receptor type 4 [K04189]
- MAP3K14 (128978539): mitogen-activated protein kinase kinase kinase 14 [K04466; EC 2.7.11.25]
- TNFRSF17 (128974608): tumor necrosis factor receptor superfamily member 17 [K05153]
- IL6 (128969858): interleukin 6 [K05405]
- IL10 (128978135): interleukin 10 [K05443]
- TNFSF13B (128970790): tumor necrosis factor ligand superfamily member 13B [K05476]
- CD28 (128967272): CD28 antigen [K06470]
- ITGA4 (128967012): integrin alpha 4 [K06483]
- 128967313: inducible T-cell co-stimulator [K06713]
- AICDA (128973861): activation-induced cytidine deaminase [K10989; EC 3.5.4.38]
